A KEGG organism pathway
Organism: Pontivivens ytuae (Prokaryotes > Bacteria > Alphaproteobacteria > Pontivivens)
Genes are placed on KEGG's reference pathway by orthology. The organism may not use every step.

[Reaction sequence 1]
1. Pyruvate + Thiamin diphosphate => 2-(alpha-Hydroxyethyl)thiamine diphosphate. Pyruvate + Thiamin diphosphate <=> 2-(alpha-Hydroxyethyl)thiamine diphosphate + CO2 (R00014, EC 1.2.4.1). Catalysed by pyruvate dehydrogenase E1 component subunit alpha: pdhA (I0K15_18695); pyruvate dehydrogenase E1 component subunit beta: I0K15_18690.
2. 2-(alpha-Hydroxyethyl)thiamine diphosphate + Enzyme N6-(lipoyl)lysine <=> [Dihydrolipoyllysine-residue acetyltransferase] S-acetyldihydrolipoyllysine + Thiamin diphosphate (R03270, EC 1.2.4.1). Catalysed by pyruvate dehydrogenase E1 component subunit alpha: pdhA; pyruvate dehydrogenase E1 component subunit beta: I0K15_18690.
3. [Dihydrolipoyllysine-residue acetyltransferase] S-acetyldihydrolipoyllysine <=> Acetyl-CoA + Enzyme N6-(dihydrolipoyl)lysine. Acetyl-CoA + Enzyme N6-(dihydrolipoyl)lysine <=> CoA + [Dihydrolipoyllysine-residue acetyltransferase] S-acetyldihydrolipoyllysine (R02569, EC 2.3.1.12). Catalysed by pyruvate dehydrogenase E2 component (dihydrolipoyllysine-residue acetyltransferase): I0K15_18680.
  Alternative to steps 1-3: Pyruvate => Acetyl-CoA. Pyruvate + CoA + NAD+ <=> Acetyl-CoA + CO2 + NADH + H+ (R00209, EC 1.2.1.104). Catalysed by pyruvate dehydrogenase E1 component subunit alpha: pdhA; pyruvate dehydrogenase E1 component subunit beta: I0K15_18690; dihydrolipoyl dehydrogenase: lpdA (I0K15_05655), lpdA (I0K15_17885); pyruvate dehydrogenase E2 component (dihydrolipoyllysine-residue acetyltransferase): I0K15_18680.
4. Enzyme N6-(dihydrolipoyl)lysine <=> Enzyme N6-(lipoyl)lysine. Enzyme N6-(dihydrolipoyl)lysine + NAD+ <=> Enzyme N6-(lipoyl)lysine + NADH + H+ (R07618, EC 1.8.1.4). Catalysed by dihydrolipoyl dehydrogenase: lpdA.

[Reaction sequence 2]
1. (S)-Malate <=> Pyruvate + CO2. (S)-Malate + NADP+ <=> Pyruvate + CO2 + NADPH + H+ (R00216, EC 1.1.1.40). Catalysed by malate dehydrogenase (oxaloacetate-decarboxylating)(NADP+): I0K15_05130, I0K15_09180.
2. Pyruvate <=> Phosphoenolpyruvate. ATP + Pyruvate + Orthophosphate <=> AMP + Phosphoenolpyruvate + Diphosphate (R00206, EC 2.7.9.1). Catalysed by pyruvate, orthophosphate dikinase: I0K15_03375.

[Further reactions]
  Acetyl phosphate <=> Acetate. ATP + Acetate <=> ADP + Acetyl phosphate (R00315, EC 2.7.2.1). Catalysed by acetate kinase: I0K15_07125.
  Oxaloacetate <=> (S)-Malate. (S)-Malate + NAD+ <=> Oxaloacetate + NADH + H+ (R00342, EC 1.1.1.37). Catalysed by malate dehydrogenase: mdh (I0K15_13790).
  Phosphoenolpyruvate => Pyruvate. ATP + Pyruvate <=> ADP + Phosphoenolpyruvate (R00200, EC 2.7.1.40). Catalysed by pyruvate kinase: pyk (I0K15_13345).
  Acetate <=> Acetyl adenylate. ATP + Acetate <=> Diphosphate + Acetyl adenylate (R00316, EC 6.2.1.1). Catalysed by acetyl-CoA synthetase: acs (I0K15_01415), I0K15_15385.
  Acetyl adenylate <=> Acetyl-CoA. Acetyl adenylate + CoA <=> AMP + Acetyl-CoA (R00236, EC 6.2.1.1). Catalysed by acetyl-CoA synthetase: acs, I0K15_15385.
  Acetyl-CoA => Acetoacetyl-CoA. 2 Acetyl-CoA <=> CoA + Acetoacetyl-CoA (R00238, EC 2.3.1.9). Catalysed by acetyl-CoA C-acetyltransferase: I0K15_00885, I0K15_01355, I0K15_04510, I0K15_04710.
  Acetyl-CoA => (S)-Malate. (S)-Malate + CoA <=> Acetyl-CoA + H2O + Glyoxylate (R00472, EC 2.3.3.9). Catalysed by malate synthase: I0K15_01850.
  Pyruvate => Oxaloacetate. ATP + Pyruvate + HCO3- <=> ADP + Orthophosphate + Oxaloacetate (R00344, EC 6.4.1.1). Catalysed by pyruvate carboxylase: pyc (I0K15_12530).
  Acetyl-CoA => Malonyl-CoA. ATP + Acetyl-CoA + HCO3- <=> ADP + Orthophosphate + Malonyl-CoA (R00742, EC 6.4.1.2). Catalysed by acetyl-CoA carboxylase, biotin carboxylase subunit: accC (I0K15_15930); acetyl-CoA carboxylase carboxyl transferase subunit alpha: I0K15_04630; acetyl-CoA carboxylase carboxyl transferase subunit beta: I0K15_13810; acetyl-CoA carboxylase biotin carboxyl carrier protein: accB (I0K15_15935).
  Acetyl-CoA => alpha-Isopropylmalate. alpha-Isopropylmalate + CoA <=> Acetyl-CoA + 3-Methyl-2-oxobutanoic acid + H2O (R01213, EC 2.3.3.13). Catalysed by 2-isopropylmalate synthase: I0K15_08265, I0K15_16670.
  (R)-Lactate => Pyruvate. (R)-Lactate + 2 Ferricytochrome c <=> Pyruvate + 2 Ferrocytochrome c + 2 H+ (R00197, EC 1.1.2.4). Catalysed by D-lactate dehydrogenase (cytochrome): I0K15_13670.
  (R)-Lactate <=> Pyruvate. (R)-Lactate + NAD+ <=> Pyruvate + NADH + H+ (R00704, EC 1.1.1.28). Catalysed by D-lactate dehydrogenase: I0K15_04025.
  Oxaloacetate <=> Phosphoenolpyruvate. ATP + Oxaloacetate <=> ADP + Phosphoenolpyruvate + CO2 (R00341, EC 4.1.1.49). Catalysed by phosphoenolpyruvate carboxykinase (ATP): I0K15_01125.
  Phosphoenolpyruvate => Pyruvate. Nucleoside triphosphate + Pyruvate <=> NDP + Phosphoenolpyruvate (R02320, EC 2.7.1.40). Catalysed by pyruvate kinase: pyk.
  (S)-Malate <=> Fumarate. (S)-Malate <=> Fumarate + H2O (R01082, EC 4.2.1.2). Catalysed by fumarate hydratase, class II: fumC (I0K15_04275).
  Acetaldehyde <=> Acetate. Acetaldehyde + NAD+ + H2O <=> Acetate + NADH + H+ (R00710, EC 1.2.1.3). Catalysed by aldehyde dehydrogenase (NAD+): I0K15_10980.
  Ethanol <=> Acetaldehyde. Ethanol + NAD+ <=> Acetaldehyde + NADH + H+ (R00754, EC 1.1.1.1). Catalysed by S-(hydroxymethyl)glutathione dehydrogenase / alcohol dehydrogenase: I0K15_09385, I0K15_12375; alcohol dehydrogenase, propanol-preferring: I0K15_18265, adhP (I0K15_20530).
  (R)-S-Lactoylglutathione => (R)-Lactate. (R)-S-Lactoylglutathione + H2O <=> Glutathione + (R)-Lactate (R01736, EC 3.1.2.6). Catalysed by hydroxyacylglutathione hydrolase: gloB (I0K15_08865).
  (R)-Lactaldehyde <=> Methylglyoxal. (R)-Lactaldehyde + NAD+ <=> Methylglyoxal + NADH + H+ (R02527, EC 1.1.1.79). Catalysed by glyoxylate/hydroxypyruvate reductase: I0K15_08220.
  (R)-S-Lactoylglutathione <=> Methylglyoxal. (R)-S-Lactoylglutathione <=> Glutathione + Methylglyoxal (R02530, EC 4.4.1.5). Catalysed by lactoylglutathione lyase: I0K15_04230, I0K15_18060.
  Ethanol <=> Acetaldehyde. Ethanol + 2 Ferricytochrome c <=> 2 Ferrocytochrome c + Acetaldehyde + 2 H+ (R05198, EC 1.1.2.8). Catalysed by alcohol dehydrogenase (cytochrome c): I0K15_00385.

The pathway described above: Pyruvate metabolism - Pontivivens ytuae
KEGG pathway poz00620
Class: Metabolism > Carbohydrate metabolism

[Modules complete in this genome]
  Pyruvate oxidation, pyruvate => acetyl-CoA (M00307)
  CAM (Crassulacean acid metabolism), light (M00169)
